AGORA2 Clostridium stercorarium subsp thermolacticum DSM 2910: Nucleotide interconversion
Organism: Clostridium stercorarium subsp thermolacticum DSM 2910
39 reactions and 24 genes.

1. Adenylate Kinase, EC 2.7.4.3
   AMP + ATP <=> 2 ADP  (cytosol)
   Genes: CSTERTH_RS12570

2. adenylate kinase (dTTP)
   AMP + dTTP <=> ADP + dTDP  (cytosol)

3. Adentylate Kinase (GTP), EC 2.7.4.10, 2.7.4.4
   AMP + GTP <=> ADP + GDP  (cytosol)

4. ADPribose Diphosphatase, EC 3.6.1.13
   ADPribose + H2O => AMP + 2 H+ + alpha-D-Ribose 5-phosphate  (cytosol)
   Genes: CSTERTH_RS07215

5. Adenylosuccinate Synthase, EC 6.3.4.4
   L-aspartate + GTP + IMP => N6-(1,2-Dicarboxyethyl)-AMP + GDP + 2 H+ + phosphate  (cytosol)
   Genes: CSTERTH_RS08635

6. 3, 5-Bisphosphate Nucleotidase, EC 3.1.3.7, 3.1.3.97
   H2O + adenosine 3,5-bismonophosphate(4-) => AMP + phosphate  (cytosol)
   Genes: CSTERTH_RS00825

7. ATPcytidine 5-Phosphotransferase, EC 2.7.1.213, 2.7.1.48
   ATP + Cytidine => ADP + CMP + H+  (cytosol)
   Genes: CSTERTH_RS10195 or CSTERTH_RS07960

8. cytidine kinase (GTP), EC 2.7.1.213, 2.7.1.48
   Cytidine + GTP => CMP + GDP + H+  (cytosol)
   Genes: CSTERTH_RS10195 or CSTERTH_RS07960

9. ITPcytidine 5-phosphotransferase, EC 2.7.4.14
   Cytidine + ITP(3-) => CMP + H+ + IDP(3-)  (cytosol)
   Genes: CSTERTH_RS07390

10. Cytidylate Kinase (CMP), EC 2.7.4.14, 2.7.4.25
   ATP + CMP <=> ADP + CDP  (cytosol)
   Genes: CSTERTH_RS07390

11. adenylate kinase (CTP)
   AMP + CTP <=> ADP + CDP  (cytosol)

12. Cytidylate Kinase (dCMP), EC 2.7.4.13, 2.7.4.14, 2.7.4.25
   ATP + dCMP <=> ADP + dCDP  (cytosol)
   Genes: CSTERTH_RS07390

13. Deoxyguanylate Kinase (dGMP:ATP), EC 2.7.4.12, 2.7.4.13, 2.7.4.8
   ATP + dGMP <=> ADP + dGDP  (cytosol)
   Genes: CSTERTH_RS09780

14. Deoxyuridine Phosphorylase, EC 2.4.2.1, 2.4.2.2, 2.4.2.3, 2.4.2.4
   Deoxyuridine + phosphate <=> 2-Deoxy-D-ribose 1-phosphate + uracil  (cytosol)
   Genes: CSTERTH_RS10610 or CSTERTH_RS11380

15. Guanosine ribohydrolase, EC 3.2.2.1
   Guanosine + H2O => Guanine + D-ribose  (cytosol)
   Genes: CSTERTH_RS11220

16. IMP Dehydrogenase, EC 1.1.1.205
   H2O + IMP + NAD+ => H+ + NADH + Xanthosine 5-phosphate  (cytosol)
   Genes: CSTERTH_RS04740 or CSTERTH_RS05420

17. GMP Synthase, EC 6.3.5.2
   ATP + L-glutamine + H2O + Xanthosine 5-phosphate => AMP + L-glutamate + GMP + 2 H+ + Diphosphate  (cytosol)
   Genes: CSTERTH_RS07090

18. Guanylate Kinase (GMP:ATP), EC 2.7.4.8
   ATP + GMP <=> ADP + GDP  (cytosol)
   Genes: CSTERTH_RS09780

19. guanylate kinase (GMPdATP), EC 2.7.4.8
   dATP + GMP <=> dADP + GDP  (cytosol)
   Genes: CSTERTH_RS09780

20. ATP:AMP Phosphotransferase Ec:2.7.4.11
   ATP + dAMP(2-) <=> ADP + dADP  (cytosol)
   Genes: CSTERTH_RS12570

21. Inosine hydrolase, EC 3.2.2.8
   H2O + Inosine => Hypoxanthine + D-ribose  (cytosol)
   Genes: CSTERTH_RS11220

22. Purine-Nucleoside Phosphorylase (Adenosine), EC 2.4.2.1
   Adenosine + phosphate <=> Adenine + alpha-D-Ribose 1-phosphate  (cytosol)
   Genes: CSTERTH_RS10610

23. Purine-Nucleoside Phosphorylase (Xanthosine), EC 2.4.2.-, 2.4.2.1
   phosphate + xanthosine <=> alpha-D-Ribose 1-phosphate + Xanthine  (cytosol)
   Genes: CSTERTH_RS10610

24. ribonucleoside-triphosphate reductase (ATP), EC 1.17.4.2
   ATP + Reduced thioredoxin => dATP + H2O + Oxidized thioredoxin  (cytosol)
   Genes: CSTERTH_RS00330

25. ribonucleoside-triphosphate reductase (GTP), EC 1.17.4.2
   GTP + Reduced thioredoxin => dGTP + H2O + Oxidized thioredoxin  (cytosol)
   Genes: CSTERTH_RS00330

26. Nucleoside triphosphate tripolyhydrolase, EC 3.1.5.1
   dGTP + H2O => Deoxyguanosine + triphosphate(5-)  (cytosol)
   Genes: CSTERTH_RS06525 or CSTERTH_RS08725

27. adenylate kinase (Inorganic triphosphate), EC 2.7.4.3
   AMP + triphosphate(5-) <=> ADP + Diphosphate  (cytosol)
   Genes: CSTERTH_RS12570

28. Sulfate Adenylyltransferase, EC 2.7.7.4
   ATP + H+ + sulfate => 5-adenylyl sulfate(2-) + Diphosphate  (cytosol)
   Genes: CSTERTH_RS00830 or CSTERTH_RS00835

29. Adenylyl-Sulfate Kinase, EC 2.7.1.25
   5-adenylyl sulfate(2-) + ATP => ADP + H+ + Phosphoadenosine phosphosulfate  (cytosol)
   Genes: CSTERTH_RS00835 or CSTERTH_RS01395

30. Thymidylate Synthase, EC 2.1.1.45
   dUMP + 5,10-Methylenetetrahydrofolate => 7,8-Dihydrofolate + dTMP  (cytosol)
   Genes: CSTERTH_RS10205

31. DTMP Kinase, EC 2.7.4.12, 2.7.4.13, 2.7.4.9
   ATP + dTMP => ADP + dTDP  (cytosol)
   Genes: CSTERTH_RS05845

32. UMP Kinase, EC 2.7.4.14, 2.7.4.22, 2.7.4.4
   ATP + UMP <=> ADP + UDP  (cytosol)

33. Xanthosine hydrolase, EC 3.2.2.8
   H2O + xanthosine => D-ribose + Xanthine  (cytosol)
   Genes: CSTERTH_RS11220

34. CTP Synthase (NH3), EC 6.3.4.2
   ATP + Ammonium + UTP => ADP + CTP + 2 H+ + phosphate  (cytosol)
   Genes: CSTERTH_RS08595

35. dCTP deaminase, EC 3.5.4.13
   CTP + H2O + H+ => Ammonium + UTP  (cytosol)
   Genes: CSTERTH_RS00340

36. UTPcytidine 5-phosphotransferase, EC 2.7.1.48
   Cytidine + UTP => CMP + H+ + UDP  (cytosol)
   Genes: CSTERTH_RS07960 or CSTERTH_RS10195

37. ribonucleoside-triphosphate reductase (UTP), EC 1.17.4.2
   Reduced thioredoxin + UTP => dUTP + H2O + Oxidized thioredoxin  (cytosol)
   Genes: CSTERTH_RS00330

38. ribonucleoside-triphosphate reductase (CTP), EC 1.17.4.2
   CTP + Reduced thioredoxin => dCTP + H2O + Oxidized thioredoxin  (cytosol)
   Genes: CSTERTH_RS00330

39. dCTP deaminase, EC 3.5.4.13
   dCTP + H2O + H+ => dUTP + Ammonium  (cytosol)
   Genes: CSTERTH_RS00340